XMP biosynthesis via de novo pathway in Campylobacter upsaliensis

Class: Purine metabolism. Proteins placed by automatic annotation (unreviewed entries).

Sub-pathway: XMP from IMP
Step 1 of 1: IMP dehydrogenase (EC 1.1.1.205). Genes: guaB (CT510_07585, A0A7U8G967)
  IMP + NAD(+) + H2O = XMP + NADH + H(+) [RHEA:11708]
